# Pantothenate and CoA biosynthesis - Caulobacter vibrioides NA1000
KEGG pathway ccs00770
Organism: Caulobacter vibrioides NA1000 (Prokaryotes > Bacteria > Alphaproteobacteria > Caulobacter)
The steps and any description are KEGG's general ones. This genome's genes are matched to them by orthology.
Class: Metabolism > Metabolism of cofactors and vitamins

[Pantothenate biosynthesis, valine/L-aspartate => pantothenate (module M00119, complete in this genome)]
1. L-Valine <=> 3-Methyl-2-oxobutanoic acid. L-Valine + 2-Oxoglutarate <=> 3-Methyl-2-oxobutanoic acid + L-Glutamate (R01214, EC 2.6.1.42). Catalysed by branched-chain amino acid aminotransferase: CCNA_03024.
2. 3-Methyl-2-oxobutanoic acid => 2-Dehydropantoate. 5,10-Methylenetetrahydrofolate + 3-Methyl-2-oxobutanoic acid + H2O <=> Tetrahydrofolate + 2-Dehydropantoate (R01226, EC 2.1.2.11). Catalysed by 3-methyl-2-oxobutanoate hydroxymethyltransferase: CCNA_01723.
3. 2-Dehydropantoate <=> (R)-Pantoate. (R)-Pantoate + NADP+ <=> 2-Dehydropantoate + NADPH + H+ (R02472, EC 1.1.1.169). Catalysed by 2-dehydropantoate 2-reductase: CCNA_00262.
4. New starting compound: L-Aspartate => beta-Alanine. L-Aspartate <=> beta-Alanine + CO2 (R00489, EC 4.1.1.11). Catalysed by aspartate 1-decarboxylase: CCNA_02380.
5. (R)-Pantoate + beta-Alanine => Pantothenate. ATP + (R)-Pantoate + beta-Alanine <=> AMP + Diphosphate + Pantothenate (R02473, EC 6.3.2.1). Catalysed by pantoate--beta-alanine ligase: CCNA_02247.

[Coenzyme A biosynthesis, pantothenate => CoA (module M00120, complete in this genome)]
1. Pantothenate => D-4'-Phosphopantothenate. ATP + Pantothenate <=> ADP + D-4'-Phosphopantothenate (R03018, EC 2.7.1.33). Catalysed by type III pantothenate kinase: CCNA_02013.
2. D-4'-Phosphopantothenate => (R)-4'-Phosphopantothenoyl-L-cysteine. CTP + D-4'-Phosphopantothenate + L-Cysteine <=> CMP + Diphosphate + (R)-4'-Phosphopantothenoyl-L-cysteine (R04231, EC 6.3.2.5). Catalysed by phosphopantothenoylcysteine decarboxylase / phosphopantothenate---cysteine ligase: CCNA_03827.
3. (R)-4'-Phosphopantothenoyl-L-cysteine => Pantetheine 4'-phosphate. (R)-4'-Phosphopantothenoyl-L-cysteine <=> Pantetheine 4'-phosphate + CO2 (R03269, EC 4.1.1.36). Catalysed by phosphopantothenoylcysteine decarboxylase / phosphopantothenate---cysteine ligase: CCNA_03827.
4. Pantetheine 4'-phosphate <=> Dephospho-CoA. ATP + Pantetheine 4'-phosphate <=> Diphosphate + Dephospho-CoA (R03035, EC 2.7.7.3). Catalysed by pantetheine-phosphate adenylyltransferase: CCNA_01652.
5. Dephospho-CoA => CoA. ATP + Dephospho-CoA <=> ADP + CoA (R00130, EC 2.7.1.24). Catalysed by dephospho-CoA kinase: CCNA_00004.

[Further reactions]
  3-Aminopropanal => beta-Alanine. 3-Aminopropanal + NAD+ + H2O <=> beta-Alanine + NADH + H+ (R00904, EC 1.2.1.3). Catalysed by aldehyde dehydrogenase (NAD+): CCNA_00424.
  Pantetheine 4'-phosphate <=> Dephospho-CoA. Dephospho-CoA + H2O <=> Pantetheine 4'-phosphate + AMP (R03036, EC 3.6.1.9). Catalysed by nucleoside triphosphate diphosphatase: CCNA_01821.
  CoA + Apo-[acyl-carrier protein] => Acyl-carrier protein + Adenosine 3',5'-bisphosphate. CoA + Apo-[acyl-carrier protein] <=> Adenosine 3',5'-bisphosphate + Acyl-carrier protein (R01625, EC 2.7.8.7). Catalysed by holo-[acyl-carrier protein] synthase: acpS (CCNA_01627).
  Pyruvate => (S)-2-Acetolactate. (S)-2-Acetolactate + CO2 <=> 2 Pyruvate (R00226, EC 2.2.1.6). Catalysed by acetolactate synthase I/II/III large subunit: CCNA_00397, CCNA_02185; acetolactate synthase I/III small subunit: CCNA_02186.
  (S)-2-Acetolactate => (R)-2,3-Dihydroxy-3-methylbutanoate. (R)-2,3-Dihydroxy-3-methylbutanoate + NADP+ <=> (S)-2-Acetolactate + NADPH + H+ (R04439, EC 1.1.1.86). Catalysed by ketol-acid reductoisomerase: CCNA_02204.
  (R)-2,3-Dihydroxy-3-methylbutanoate => 3-Methyl-2-oxobutanoic acid. (R)-2,3-Dihydroxy-3-methylbutanoate <=> 3-Methyl-2-oxobutanoic acid + H2O (R04441, EC 4.2.1.9). Catalysed by dihydroxy-acid dehydratase: CCNA_03139.
  Pantetheine => Pantetheine 4'-phosphate. ATP + Pantetheine <=> ADP + Pantetheine 4'-phosphate (R02971, EC 2.7.1.33). Catalysed by type III pantothenate kinase: CCNA_02013.
  N-((R)-Pantothenoyl)-L-cysteine => (R)-4'-Phosphopantothenoyl-L-cysteine. ATP + N-((R)-Pantothenoyl)-L-cysteine <=> ADP + (R)-4'-Phosphopantothenoyl-L-cysteine (R04391, EC 2.7.1.33). Catalysed by type III pantothenate kinase: CCNA_02013.

[Modules complete in this genome]
  Valine/isoleucine biosynthesis, pyruvate => valine / 2-oxobutanoate => isoleucine (M00019)
  Pantothenate biosynthesis, valine/L-aspartate => pantothenate (M00119)
  Coenzyme A biosynthesis, pantothenate => CoA (M00120)
